Murein Biosynthesis in Idiomarina xiamenensis 10 D 4
Subsystem of EMBL GEMs Idiomarina xiamenensis 10 D 4, a genome-scale metabolic model of Idiomarina xiamenensis 10 D 4. It holds 12 reactions and 6 genes.
The model file names no subsystems; reactions are grouped by the subsystem or pathway that their identifiers have in BiGG, VMH, KEGG or MetaCyc, so a group may be only a fragment of its pathway.

- H2O + Two linked disacharide pentapeptide and tripeptide murein units (uncrosslinked, middle of chain) -> D-Alanine + Two linked disacharide tetrapeptide and tripeptide murein units (uncrosslinked, middle of chain) in the periplasm. Murein D,D-carboxypeptidase (murein5p3p) (periplasm) (EC 3.4.16.4), encoded by WP_040502834.1.
- H2O + Two linked disacharide tetrapeptide and tripeptide murein units (uncrosslinked, middle of chain) -> D-Alanine + Two linked disacharide tripeptide murein units (uncrosslinked, middle of chain) in the periplasm. Murein L,D-carboxypeptidase (murein4p3p) (periplasm) (EC 3.4.17.13), no gene assigned.
- 2 Undecaprenyl-diphospho-N-acetylmuramoyl-(N-acetylglucosamine)-L-ala-D-glu-meso-2,6-diaminopimeloyl-D-ala-D-ala [cytosol] -> 2 H+ [cytosol] + 2 Undecaprenyl diphosphate [cytosol] + Two linked disacharide pentapeptide murein units (uncrosslinked, middle of chain) [periplasm]. Murein polymerizing transglycosylase, encoded by WP_008486946.1 or WP_008489512.1 or (WP_008486946.1 and WP_008489669.1).
- Two linked disacharide pentapeptide murein units (uncrosslinked, middle of chain) -> D-Alanine + Two disacharide linked murein units, pentapeptide crosslinked tetrapeptide (A2pm->D-ala) (middle of chain) in the periplasm. Murein crosslinking transpeptidase 1A:(A2pm->D-ala) (periplasm), encoded by WP_008486946.1 or WP_008487717.1 or WP_008489512.1 or WP_040502823.1.
- H2O + Two disacharide linked murein units, pentapeptide crosslinked tetrapeptide (A2pm->D-ala) (middle of chain) -> D-Alanine + Two disacharide linked murein units, tetrapeptide corsslinked tetrapeptide (A2pm->D-ala) (middle of chain) in the periplasm. Murein D,D-carboxypeptidase (murein5px4p) (periplasm) (EC 3.4.16.4), encoded by WP_040502834.1.
- Two linked disacharide pentapeptide murein units (uncrosslinked, middle of chain) -> D-Alanyl-D-alanine + Two disacharide linked murein units, pentapeptide corsslinked tripeptide (A2pm->A2pm) (middle of chain) in the periplasm. Murein crosslinking transpeptidase 1B:(A2pm->A2pm) (periplasm), encoded by WP_008486946.1 or WP_008489512.1.
- H2O + Two linked disacharide pentapeptide murein units (uncrosslinked, middle of chain) -> D-Alanine + Two linked disacharide pentapeptide and tetrapeptide murein units (uncrosslinked, middle of chain) in the periplasm. Murein D,D-carboxypeptidase (murein5p5p) (periplasm) (EC 3.4.16.4), encoded by WP_040502834.1.
- H2O + Two linked disacharide pentapeptide and tetrapeptide murein units (uncrosslinked, middle of chain) -> D-Alanine + Two linked disacharide tetrapeptide murein units (uncrosslinked, middle of chain) in the periplasm. Murein D,D-carboxypeptidase (murein5p4p) (periplasm) (EC 3.4.16.4), encoded by WP_040502834.1.
- H2O + Two linked disacharide tetrapeptide murein units (uncrosslinked, middle of chain) -> D-Alanine + Two linked disacharide tetrapeptide and tripeptide murein units (uncrosslinked, middle of chain) in the periplasm. Murein L,D-carboxypeptidase (murein4p4p) (periplasm) (EC 3.4.17.13), no gene assigned.
- Undecaprenyl-diphospho-N-acetylmuramoyl-(N-acetylglucosamine)-L-ala-D-glu-meso-2,6-diaminopimeloyl-D-ala-D-ala [cytosol] + Two linked disacharide pentapeptide murein units (uncrosslinked, middle of chain) [periplasm] -> H+ [cytosol] + Undecaprenyl diphosphate [cytosol] + Three linked disacharide pentapeptide murein units (uncrosslinked, middle of chain) [periplasm]. Murein polymerizing transglycosylase 2 (three linked units), encoded by WP_008486946.1 or WP_008489512.1 or (WP_008486946.1 and WP_008489669.1).
- Three linked disacharide pentapeptide murein units (uncrosslinked, middle of chain) -> 2 D-Alanine + Three disacharide linked murein units (pentapeptide crosslinked tetrapeptide (A2pm->D-ala) tetrapeptide corsslinked tetrapeptide (A2pm->D-ala)) (middle of chain) in the periplasm. Murein crosslinking transpeptidase 1A:(A2pm->D-ala) (periplasm), encoded by WP_008486946.1 or WP_008487717.1 or WP_008489512.1 or WP_040502823.1.
- H2O + Three disacharide linked murein units (pentapeptide crosslinked tetrapeptide (A2pm->D-ala) tetrapeptide corsslinked tetrapeptide (A2pm->D-ala)) (middle of chain) -> D-Alanine + Three disacharide linked murein units (tetrapeptide crosslinked tetrapeptide (A2pm->D-ala) & tetrapeptide corsslinked tetrapeptide (A2pm->D-ala)) (middle of chain) in the periplasm. Murein D,D-carboxypeptidase (murein5px4px4p) (periplasm) (EC 3.4.16.4), encoded by WP_040502834.1.